# Glycosaminoglycan biosynthesis - heparan sulfate / heparin - Oryzias latipes (Japanese medaka)
KEGG pathway ola00534
Organism: Oryzias latipes (Japanese medaka) (Eukaryotes > Animals > Fishes > other Teleostei)
Derived from the reference map by orthology, which does not show that the pathway is active here.
Class: Metabolism > Glycan biosynthesis and metabolism

Heparan sulfate (HS) and heparin (Hep) are glycosaminoglycans with repeating disaccharide units that consist of alternating residues of alpha-D-glucosamine (GlcN) and uronic acid, the latter being either beta-D-glucuronic acid (GlcA) or alpha-L-iduronic acid (IdoA). In these sugar residues, sulfation modification may be performed at various positions. Structural studies show that Hep possesses a higher degree of sulfation than HS. The biosynthesis of HS/Hep occurs with the addition of the first GlcNAc residue by EXTL3 glycosyltransferase after completion of tetrasaccharide linkage region attached to serine residue of a core protein. The chain polymeraization is then catalyzed by EXT1 and EXT2 transferases. As the chain polymerizes, HS/Hep undergoes a series of modification reactions including N-deacetylation, N-sulfation, epimerization, and subsequently O-sulfation. As final products of biosynthesis, HS is present in the form of hepran sulfate proteoglycan (HSPG) whereas Hep exists as a sugar chain without a core protein. The proteoglycan families with HS, as well as CS (chondroitin sulfate), DS (dermatan sulfate), and KS (keratan sulfate), are composed of two main types depending on the subcellular locations: cell membrane and extracellular matrix. HS/Hep has been shown to bind to a variety of molecules, such as growth factors, chemokines, morphogens, and extracellular matrix components.

[Glycosaminoglycan biosynthesis, linkage tetrasaccharide (module M00057, complete in this genome)]
Step 1: [Protein]-L-serine => (Xyl)1 (Ser)1. UDP-D-xylose + [Protein]-L-serine <=> UDP + G00154 (R05925, EC 2.4.2.26). Catalysed by protein xylosyltransferase: xylt1 (100049390), xylt2 (100049492), 100049491.
Step 2: (Xyl)1 (Ser)1 => (Gal)1 (Xyl)1 (Ser)1. UDP-D-galactose + G00154 <=> UDP + G00155 (R05926, EC 2.4.1.133). Catalysed by xylosylprotein 4-beta-galactosyltransferase: b4galt7 (100049391).
Step 3: (Gal)1 (Xyl)1 (Ser)1 => (Gal)2 (Xyl)1 (Ser)1. UDP-D-galactose + G00155 <=> UDP + G00156 (R05927, EC 2.4.1.134). Catalysed by galactosylxylosylprotein 3-beta-galactosyltransferase: b3galt6 (100049392).
Step 4: (Gal)2 (Xyl)1 (Ser)1 => (Gal)2 (GlcA)1 (Xyl)1 (Ser)1. UDP-D-glucuronate + G00156 <=> UDP + G00157 (R05928, EC 2.4.1.135). Catalysed by galactosylgalactosylxylosylprotein 3-beta-glucuronosyltransferase 3: b3gat3 (100049460).

[Glycosaminoglycan biosynthesis, heparan sulfate backbone (module M00059, complete in this genome)]
Step 1: (Gal)2 (GlcA)1 (Xyl)1 (Ser)1 => (Gal)2 (GlcA)1 (GlcNAc)1 (Xyl)1 (Ser)1. UDP-N-acetyl-D-glucosamine + G00157 <=> UDP + G00162 (R05930, EC 2.4.1.223). Catalysed by alpha-1,4-N-acetylglucosaminyltransferase EXTL2: extl2 (101174221); alpha-1,4-N-acetylglucosaminyltransferase EXTL3: extl3 (101163453).
Step 2: (Gal)2 (GlcA)1 (GlcNAc)1 (Xyl)1 (Ser)1 => (Gal)2 (GlcA)2 (GlcNAc)1 (Xyl)1 (Ser)1. UDP-D-glucuronate + G00162 <=> UDP + G00163 (R05935, EC 2.4.1.225). Catalysed by glucuronyl/N-acetylglucosaminyl transferase EXT1: ext1b (101167217), 101164181, ext1c (101169374); glucuronyl/N-acetylglucosaminyl transferase EXT2: ext2 (101163398).
Step 3: (Gal)2 (GlcA)2 (GlcNAc)1 (Xyl)1 (Ser)1 => (Gal)2 (GlcA)2 (GlcNAc)2 (Xyl)1 (Ser)1. UDP-N-acetyl-D-glucosamine + G00163 <=> UDP + G00164 (R05936, EC 2.4.1.224). Catalysed by alpha-1,4-N-acetylglucosaminyltransferase EXTL3: extl3.

[Further reactions]
  G00164 + UDP-D-glucuronate <=> G00165 + UDP (R10138, EC 2.4.1.225). Catalysed by glucuronyl/N-acetylglucosaminyl transferase EXT1: ext1b, 101164181, ext1c; glucuronyl/N-acetylglucosaminyl transferase EXT2: ext2.
  G00165 + UDP-N-acetyl-D-glucosamine <=> G13062 + UDP (R10139, EC 2.4.1.224). Catalysed by glucuronyl/N-acetylglucosaminyl transferase EXT1: ext1b, 101164181, ext1c; glucuronyl/N-acetylglucosaminyl transferase EXT2: ext2.

[Other genes on the map]
  ndst1a (101155779): bifunctional heparan sulfate N-deacetylase/N-sulfotransferase 1 [K02576; EC 3.5.1.-, 2.8.2.8]
  ndst2a (101167762): bifunctional heparan sulfate N-deacetylase/N-sulfotransferase 2 isoform X1 [K02577; EC 3.5.1.-, 2.8.2.8]
  ndst3 (101157034): bifunctional heparan sulfate N-deacetylase/N-sulfotransferase 4 isoform X1 [K02579; EC 3.5.1.-, 2.8.2.8]
  glceb (101168104): D-glucuronyl C5-epimerase isoform X1 [K01793; EC 5.1.3.17]
  hs2st1a (101158479): heparan sulfate 2-O-sulfotransferase 1 [K02513; EC 2.8.2.-]
  hs2st1b (101173693): heparan sulfate 2-O-sulfotransferase 1 [K02513; EC 2.8.2.-]
  hs6st1a (101166175): heparan-sulfate 6-O-sulfotransferase 1-A [K02514; EC 2.8.2.-]
  hs6st2 (101174677): heparan-sulfate 6-O-sulfotransferase 2-like [K08102; EC 2.8.2.-]
  101171311: heparan-sulfate 6-O-sulfotransferase 3-B [K08103; EC 2.8.2.-]
  hs6st3b (101166018): heparan-sulfate 6-O-sulfotransferase 3 [K08103; EC 2.8.2.-]
  hs3st1 (101166804): heparan sulfate glucosamine 3-O-sulfotransferase 1 [K01024; EC 2.8.2.23]
  hs3st1l2 (101169760): heparan sulfate glucosamine 3-O-sulfotransferase 1-like [K01024; EC 2.8.2.23]
  hs3st1l1 (101174369): heparan sulfate glucosamine 3-O-sulfotransferase 1 [K01024; EC 2.8.2.23]
  hs3st2 (101156579): heparan sulfate glucosamine 3-O-sulfotransferase 2-like [K07808; EC 2.8.2.29]
  101160852: heparan sulfate glucosamine 3-O-sulfotransferase 2 [K07808; EC 2.8.2.29]
  hs3st3b1a (101167367): heparan sulfate glucosamine 3-O-sulfotransferase 3B1 [K07809; EC 2.8.2.30]
  101161678: heparan sulfate glucosamine 3-O-sulfotransferase 3A1 [K07809; EC 2.8.2.30]
  hs3st3l (101171614): heparan sulfate glucosamine 3-O-sulfotransferase 3B1-like [K07809; EC 2.8.2.30]
  hs3st3b1b (101161194): heparan sulfate glucosamine 3-O-sulfotransferase 3B1 [K07809; EC 2.8.2.30]
  hs3st5 (101165781): heparan sulfate glucosamine 3-O-sulfotransferase 5 [K08104; EC 2.8.2.23]

[Compounds on the reference map, across all species]
Acetate; 3'-Phosphoadenylyl sulfate; Adenosine 3',5'-bisphosphate; [Protein]-L-serine; (Xyl)1 (Ser)1; (Gal)1 (Xyl)1 (Ser)1; (Gal)2 (Xyl)1 (Ser)1; (Gal)2 (GlcA)1 (Xyl)1 (Ser)1; (Gal)2 (GlcA)1 (GlcNAc)1 (Xyl)1 (Ser)1; (Gal)2 (GlcA)2 (GlcNAc)1 (Xyl)1 (Ser)1; (Gal)2 (GlcA)2 (GlcNAc)2 (Xyl)1 (Ser)1

[Modules complete in this genome]
  Glycosaminoglycan biosynthesis, linkage tetrasaccharide (M00057)
  Glycosaminoglycan biosynthesis, heparan sulfate backbone (M00059)

[Related pathways]
  Glycosaminoglycan degradation
